# RNA processing > pre-mRNA splicing > spliceosome-associated non-snRNP MOS4-associated complex (MAC) > core components > component MOS4

Organism: Populus trichocarpa
Source: MapMan bin assignment (PLAZA 5.0)

Genes assigned to this bin (1):
- LOC7462473 (pre-mRNA-splicing factor SPF27 homolog)

Identifier: 16.2.5.1.1
Parent bin: RNA processing > pre-mRNA splicing > spliceosome-associated non-snRNP MOS4-associated complex (MAC) > core components
